One subsystem of EMBL GEMs Pseudomonas lutea DSM 17257, a genome-scale metabolic model of Pseudomonas lutea DSM 17257: 6 reactions and 4 genes.
The model file names no subsystems; reactions are grouped by the subsystem or pathway that their identifiers have in BiGG, VMH, KEGG or MetaCyc, so a group may be only a fragment of its pathway.

1. 3 4 dihydroxyphenylacetate 2 3 dioxygenase, EC 1.13.11.15
   O2 + 3-4-Dihydroxyphenylacetate => H+ + 2-Hydroxy-5-carboxymethylmuconate-Semialdehyde  (cytosol)

2. 4 carboxy 2 hydroxymuconate 6 semialdehyde dehydrogenase, EC 1.2.1.60
   H2O + Nicotinamide adenine dinucleotide + 2-Hydroxy-5-carboxymethylmuconate-Semialdehyde => 2 H+ + Nicotinamide adenine dinucleotide - reduced + 5-Carboxymethyl-2-hydroxymuconate  (cytosol)
   Genes: WP_037010473.1

3. 5 carboxymethyl 2 hydroxymuconate delta isomerase, EC 5.3.3.10
   5-Carboxymethyl-2-hydroxymuconate => 5-Carboxy-2-oxohept-3-enedioate  (cytosol)

4. 5 carboxy 2 oxohept 3 enedioate decarboxylation
   H+ + 5-Carboxy-2-oxohept-3-enedioate => CO2 + 2-Hydroxyhepta-2-4-dienedioate  (cytosol)
   Genes: WP_037009313.1

5. 2hh24dd hydratase
   H2O + 2-Hydroxyhepta-2-4-dienedioate => 4-Hydroxy-2-ketopimelate  (cytosol)
   Genes: WP_037012323.1

6. 4h2kpi Lyase, EC 4.1.2.52
   4-Hydroxy-2-ketopimelate => Pyruvate + Succinic semialdehyde  (cytosol)
   Genes: WP_037012319.1

Subsystem: 4 hydroxyphenylacetate catabolism